Gut microbiome atlas model msp_0811: Phenylalanine metabolism
Organism: [Staphylococcus] sp. CAG:324 (metagenomic species pangenome msp_0811)
4 reactions.
The model file names no subsystems; reactions are grouped by the subsystem or pathway that their identifiers have in BiGG, VMH, KEGG or MetaCyc, so a group may be only a fragment of its pathway.

1. acetaldehyde:NAD+ oxidoreductase (CoA-acetylating) (rxn00171), EC 1.2.1.10
   NAD + CoA + Acetaldehyde -> NADH + Acetyl-CoA + H+  (cytosol)

2. L-Phenylalanine:2-oxoglutarate aminotransferase (rxn00493), EC 2.6.1.1, 2.6.1.1, 2.6.1.9, 2.6.1.5, 2.6.1.57, 2.6.1.58, 2.6.1.9
   2-Oxoglutarate + L-Phenylalanine <-> L-Glutamate + Phenylpyruvate  (cytosol)

3. S-Adenosyl-L-methionine:caffeoyl-CoA 3-O-methyltransferase (rxn01426), EC 2.1.1.104
   S-Adenosyl-L-methionine + Caffeoyl-CoA -> S-Adenosyl-homocysteine + H+ + Feruloyl-CoA  (cytosol)

4. 2-phenylacetamide amidohydrolase (rxn01843), EC 3.5.1.4
   H2O + H+ + 2-Phenylacetamide <-> NH3 + PACT  (cytosol)